One subsystem of Gut microbiome atlas model msp_0081, a genome-scale metabolic model of unclassified Prevotella (metagenomic species pangenome msp_0081): 4 reactions.
The model file names no subsystems; reactions are grouped by the subsystem or pathway that their identifiers have in BiGG, VMH, KEGG or MetaCyc, so a group may be only a fragment of its pathway.

1. Biotin:CoA ligase (AMP-forming), EC 6.2.1.11, 6.3.4.9, 6.3.4.10, 6.3.4.11, 6.3.4.15
   PPi + Biotinyl-5-AMP => ATP + H+ + BIOT  (cytosol)

2. 7,8-Diaminononanoate:carbon-dioxide cyclo-ligase, EC 6.3.3.3
   ATP + CO2 + 7-8-Diaminononanoate => ADP + Phosphate + 3 H+ + Dethiobiotin  (cytosol)

3. 6-Carboxyhexanoyl-CoA:L-alanine C-carboxyhexanoyltransferase, EC 2.3.1.47
   L-Alanine + H+ + Pimeloyl-CoA => CoA + CO2 + 8-Amino-7-oxononanoate  (cytosol)

4. Biotinyl-5'-AMP:apo-[carboxylase] ligase (AMP-forming), EC 6.3.4.9, 6.3.4.10, 6.3.4.11, 6.3.4.15
   Biotinyl-5-AMP + Apo-[carboxylase] => AMP + Holo-[carboxylase]  (cytosol)

Subsystem: Biotin metabolism